Pathway: Aminobenzoate degradation - Pseudomonas benzenivorans
KEGG pathway pbez00627
Organism: Pseudomonas benzenivorans (Prokaryotes > Bacteria > other Gammaproteobacteria > Pseudomonas)
The steps and any description are KEGG's general ones. This genome's genes are matched to them by orthology.
Only part of this genome's gene assignments is listed here.
Class: Metabolism > Xenobiotics biodegradation and metabolism

Reactions
- Benzoyl phosphate => Benzoate. Benzoyl phosphate + H2O <=> Benzoate + Orthophosphate (R01421, EC 3.6.1.7). Catalysed by acylphosphatase: SBP02_14205.
- Phenol => 4-Hydroxybenzoate. 4-Hydroxybenzoate <=> Phenol + CO2 (R01238, EC 4.1.1.61). Catalysed by flavin prenyltransferase: ubiX (SBP02_17590).
- Benzamide => Benzoate. Benzamide + H2O <=> Benzoate + Ammonia (R05590, EC 3.5.1.4). Catalysed by amidase: SBP02_05155.
